MapMan bin: Cellular respiration > oxidative phosphorylation > NADH dehydrogenase complex > non-core modules > alpha subcomplex > component NDUFA8
Species: Brachypodium distachyon
Database: MapMan bin assignment (PLAZA 5.0)
Identifier: 2.4.1.4.1.7
Parent bin: Cellular respiration > oxidative phosphorylation > NADH dehydrogenase complex > non-core modules > alpha subcomplex

Genes assigned to this bin (1):
- LOC100825754 (NADH dehydrogenase [ubiquinone] 1 alpha subcomplex subunit 8-A)
